# Protein biosynthesis > ribosome biogenesis > small ribosomal subunit (SSU) > SSU processome > pre-40S ribosomal subunit nuclear assembly > UtpB module > assembly factor (TOZ)

Organism: Populus trichocarpa
Source: MapMan bin assignment (PLAZA 5.0)

Genes assigned to this bin (2):
- LOC7493908 (protein TORMOZ EMBRYO DEFECTIVE)
- Potri.019G047300

Identifier: 17.1.3.2.1.3.4
Parent bin: Protein biosynthesis > ribosome biogenesis > small ribosomal subunit (SSU) > SSU processome > pre-40S ribosomal subunit nuclear assembly > UtpB module
